Methionine biosynthesis in Haloprofundus halobius SEDH52

Genome GCF_020097835.1 (Euryarchaeota); 6 of 10 orthologous groups present.

- ThrA, Homoserine dehydrogenase (COG0460; EC 1.1.1.3): LAQ74_RS12480 (WP_224332861.1, 313 aa)
- MetC, Cystathionine gamma-synthase (COG0626; EC 2.5.1.48): LAQ74_RS03895 (WP_224335276.1, 388 aa), LAQ74_RS15630 (WP_224333484.1, 417 aa)
- MET2, Homoserine O-acetyltransferase (COG2021; EC 2.3.1.31): LAQ74_RS15270 (WP_224333384.1, 429 aa)
- MET17, O-acetylhomoserine sulfhydrylase (COG2873; EC 2.5.1.49): LAQ74_RS15265 (WP_224333383.1, 430 aa), LAQ74_RS15280 (WP_224333387.1, 435 aa)
- MetE, Methionine synthase II (cobalamin-independent) (COG0620; EC 2.1.1.14): LAQ74_RS03930 (WP_224335289.1, 340 aa), LAQ74_RS03935 (WP_224335291.1, 357 aa)
- MetK2, Archaeal S-adenosylmethionine synthetase (COG1812; EC 2.5.1.6): LAQ74_RS05525 (WP_224335858.1, 401 aa)
Not found in this genome: MetA (COG1897), MetH1 (COG0646), MetH2 (COG1410), MetK (COG0192)
